Organism: Flavobacterium columnare ATCC 49512. Proteins placed by automatic annotation (unreviewed entries).

Sub-pathway: IMP from hypoxanthine
Step 1 of 1: hypoxanthine phosphoribosyltransferase (EC 2.4.2.8). Genes: FCOL_11300 (G8X778)
  IMP + diphosphate = hypoxanthine + 5-phospho-alpha-D-ribose 1-diphosphate [RHEA:17973]
  GMP + diphosphate = guanine + 5-phospho-alpha-D-ribose 1-diphosphate [RHEA:25424]

Pathway: IMP biosynthesis via salvage pathway (purine metabolism) in Flavobacterium columnare ATCC 49512.
